Organism: Homo sapiens

Predicted complexes listed under this subunit:
- ZC3H11A, [this subunit], THOC1 [hu.MAP2]
- ZC3H11A, VIRMA, [this subunit], SPEN [hu.MAP3]
- ERH, [this subunit], THOC6, THOC3, CHTOP [hu.MAP3]
- TRIP12, [this subunit], UGGT1, WDR35 [Havugimana2012]

Subunit: ALYREF